Valine, leucine and isoleucine biosynthesis - Spiroplasma clarkii
KEGG pathway scla00290
Organism: Spiroplasma clarkii (Prokaryotes > Bacteria > Mycoplasmatota > Spiroplasma)
The steps and any description are KEGG's general ones. This genome's genes are matched to them by orthology.
Class: Metabolism > Amino acid metabolism

## Reactions
* Pyruvate => (S)-2-Acetolactate. (S)-2-Acetolactate + CO2 <=> 2 Pyruvate (R00226, EC 2.2.1.6). Catalysed by acetolactate synthase I/II/III large subunit: alsS (SCLARK_001796).
* 2-Oxobutanoate => (S)-2-Aceto-2-hydroxybutanoate. Pyruvate + 2-Oxobutanoate <=> (S)-2-Aceto-2-hydroxybutanoate + CO2 (R08648, EC 2.2.1.6). Catalysed by acetolactate synthase I/II/III large subunit: alsS.
